Organism: Sphaerisporangium siamense. Proteins placed by automatic annotation (unreviewed entries).

Sub-pathway: N(2)-acetyl-L-ornithine from L-glutamate
Step 1 of 4: amino-acid N-acetyltransferase (EC 2.3.1.1); glutamate N-acetyltransferase (EC 2.3.1.35). Genes: argJ (BJ982_004881, A0A7W7DAM0)
  L-glutamate + acetyl-CoA = N-acetyl-L-glutamate + CoA + H(+) [RHEA:24292]
  N(2)-acetyl-L-ornithine + L-glutamate = N-acetyl-L-glutamate + L-ornithine [RHEA:15349]
Step 2 of 4: acetylglutamate kinase (EC 2.7.2.8). Genes: argB (BJ982_004882, A0A7W7DDC0)
  N-acetyl-L-glutamate + ATP = N-acetyl-L-glutamyl 5-phosphate + ADP [RHEA:14629]
Step 3 of 4: N-acetyl-gamma-glutamyl-phosphate reductase (EC 1.2.1.38). Genes: argC (BJ982_004880, A0A7W7DB32), argC (BJ982_002985, A0A7W7GBY0)
  N-acetyl-L-glutamate 5-semialdehyde + phosphate + NADP(+) = N-acetyl-L-glutamyl 5-phosphate + NADPH + H(+) [RHEA:21588]
Step 4 of 4: acetylornithine transaminase (EC 2.6.1.11). Genes: argD (BJ982_004883, A0A7W7DB68)
  N(2)-acetyl-L-ornithine + 2-oxoglutarate = N-acetyl-L-glutamate 5-semialdehyde + L-glutamate [RHEA:18049]

Sub-pathway: carbamoyl phosphate from bicarbonate
Step 1 of 1: carbamoyl-phosphate synthase (glutamine-hydrolyzing) (EC 6.3.5.5). Genes: carA (BJ982_006395, A0A7W7DDZ3)
  hydrogencarbonate + L-glutamine + 2 ATP + H2O = carbamoyl phosphate + L-glutamate + 2 ADP + phosphate + 2 H(+) [RHEA:18633]
  L-glutamine + H2O = L-glutamate + NH4(+) [RHEA:15889]
Step 1 of 1: carbamoyl-phosphate synthase (glutamine-hydrolyzing) (EC 6.3.5.5); carbamoyl-phosphate synthase (ammonia) (EC 6.3.4.16). Genes: carB (BJ982_006394, A0A7W7DDJ3)
  hydrogencarbonate + L-glutamine + 2 ATP + H2O = carbamoyl phosphate + L-glutamate + 2 ADP + phosphate + 2 H(+) [RHEA:18633]
  hydrogencarbonate + NH4(+) + 2 ATP = carbamoyl phosphate + 2 ADP + phosphate + 2 H(+) [RHEA:18029]

Sub-pathway: L-arginine from L-ornithine and carbamoyl phosphate
Step 2 of 3: argininosuccinate synthase (EC 6.3.4.5). Genes: argG (BJ982_004886, A0A7W7GBC9), argG (BJ982_003000, A0A7W7GBY5)
  L-citrulline + L-aspartate + ATP = 2-(N(omega)-L-arginino)succinate + AMP + diphosphate + H(+) [RHEA:10932]
Step 3 of 3: argininosuccinate lyase (EC 4.3.2.1). Genes: argH (BJ982_004887, A0A7W7G9Y9)
  2-(N(omega)-L-arginino)succinate = fumarate + L-arginine [RHEA:24020]

Not placed at a step:
Other members. Genes: argR (BJ982_004885, A0A7W7DCV7)

Pathway: L-arginine biosynthesis (amino-acid biosynthesis) in Sphaerisporangium siamense.
